Glyoxylate and dicarboxylate metabolism in Ostreococcus tauri
Subsystem of Path2Models BMID000000140942, a genome-scale metabolic model of Ostreococcus tauri. It holds 11 reactions and 16 genes.
The model assigns no subsystems; reactions are grouped by the KEGG pathway of their KEGG reaction, so a group may be only a fragment of its pathway. Arrows are two-way because the pipeline did not curate directions.

- H2O + cis-aconitate(3-) <=> isocitrate(3-) in the intracellular. isocitrate hydro-lyase (cis-aconitate-forming) (EC 4.2.1.3), encoded by OT_ostta02g02650. KEGG R01900.
- H2O + cis-aconitate(3-) <=> citrate in the intracellular. citrate hydro-lyase (cis-aconitate-forming) (EC 4.2.1.3, 4.2.1.4), encoded by OT_ostta02g02650. KEGG R01325.
- H2O + acetyl-CoA(4-) + oxaloacetate <=> H(+) + CoA + citrate in the intracellular. acetyl-CoA:oxaloacetate C-acetyltransferase (thioester-hydrolysing) (EC 2.3.3.1, 2.3.3.3, 4.1.3.7), encoded by OT_ostta05g01760 or OT_ostta17g02090. KEGG R00351.
- H(+) + L-glutamine zwitterion + ADP + phosphate <=> NH4(+) + ATP + L-glutamate in the intracellular. L-Glutamate:ammonia ligase (ADP-forming) (EC 6.3.1.2), encoded by OT_ostta01g05020. KEGG R00253.
- 2 H(+) + 2 reduced ferredoxin + 2-oxoglutarate + L-glutamine zwitterion <=> 2 oxidized ferredoxin + 2 L-glutamate in the intracellular. L-glutamate:ferredoxin oxidoreductase (transaminating) (EC 1.4.7.1), encoded by OT_ostta14g01900. KEGG R00021.
- glycine + (6S)-5,6,7,8-tetrahydrofolate + NAD(+) <=> NADH(2-) + CO(2) + NH4(+) + (6R)-5,10-methylenetetrahydrofolate in the intracellular. glycine synthase (EC 1.4.4.2, 1.8.1.4, 2.1.2.10), encoded by OT_ostta10g02780. KEGG R01221.
- (6R)-5,10-methylenetetrahydrofolate + H2O + glycine <=> L-serine + (6S)-5,6,7,8-tetrahydrofolate in the intracellular. 5,10-Methylenetetrahydrofolate:glycine hydroxymethyltransferase (EC 2.1.2.1), encoded by OT_ostta03g00920 or OT_ostta14g02420 or OT_ostta19g00170 or OT_ostta10g02780. KEGG R00945.
- L-serine + glyoxylate <=> glycine + 3-hydroxypyruvate in the intracellular. L-Serine:glyoxylate aminotransferase (EC 2.6.1.45), encoded by OT_ostta03g00920 or OT_ostta14g02420 or OT_ostta19g00170. KEGG R00588.
- H(+) + NADH(2-) + oxaloacetate <=> NAD(+) + (S)-malate in the intracellular. (S)-malate:NAD+ oxidoreductase (EC 1.1.1.299, 1.1.1.37, 1.1.1.38), encoded by OT_ostta03g00180 or OT_ostta06g00150. KEGG R00342.
- H(+) + 3-phospho-D-glycerate + ADP <=> D-glycerate + ATP in the intracellular. ATP:(R)-glycerate 3-phosphotransferase (EC 2.7.1.31), encoded by OT_ostta06g01870. KEGG R01514.
- 2 H(+) + 3-phospho-D-glycerate + 2-phosphonatoglycolate(3-) <=> D-ribulose 1,5-bisphosphate(4-) + dioxygen in the intracellular. D-Ribulose 1,5-bisphosphate oxygenase (EC 4.1.1.-, 4.1.1.39), encoded by rbcL or OT_ostta07g02110 or Ot18g02030 or OT_ostta01g03060. KEGG R03140.